Dimethylallyl diphosphate biosynthesis in Nonomuraea longispora

Class: Isoprenoid biosynthesis. Proteins placed by automatic annotation (unreviewed entries).

Sub-pathway: dimethylallyl diphosphate from (2E)-4-hydroxy-3-methylbutenyl diphosphate
Step 1 of 1: 4-hydroxy-3-methylbut-2-enyl diphosphate reductase (EC 1.17.7.4). Genes: ispH (E1267_01795, A0A4R4NT43)
  isopentenyl diphosphate + 2 oxidized [2Fe-2S]-[ferredoxin] + H2O = (2E)-4-hydroxy-3-methylbut-2-enyl diphosphate + 2 reduced [2Fe-2S]-[ferredoxin] + 2 H(+) [RHEA:24488]
  dimethylallyl diphosphate + 2 oxidized [2Fe-2S]-[ferredoxin] + H2O = (2E)-4-hydroxy-3-methylbut-2-enyl diphosphate + 2 reduced [2Fe-2S]-[ferredoxin] + 2 H(+) [RHEA:24825]
Step 1 of 1: 4-hydroxy-3-methylbut-2-enyl diphosphate reductase (EC 1.17.7.4). Genes: ispH (E1267_21295, A0A4R4NBX0)
  dimethylallyl diphosphate + 2 oxidized [2Fe-2S]-[ferredoxin] + H2O = (2E)-4-hydroxy-3-methylbut-2-enyl diphosphate + 2 reduced [2Fe-2S]-[ferredoxin] + 2 H(+) [RHEA:24825]
  isopentenyl diphosphate + 2 oxidized [2Fe-2S]-[ferredoxin] + H2O = (2E)-4-hydroxy-3-methylbut-2-enyl diphosphate + 2 reduced [2Fe-2S]-[ferredoxin] + 2 H(+) [RHEA:24488]

Sub-pathway: dimethylallyl diphosphate from isopentenyl diphosphate
Step 1 of 1: isopentenyl-diphosphate Delta-isomerase (EC 5.3.3.2). Genes: idi (E1267_03135, A0A4R4NMP8)
  isopentenyl diphosphate = dimethylallyl diphosphate [RHEA:23284]
